One subsystem of Gut microbiome atlas model msp_0061, a genome-scale metabolic model of Bacteroides congonensis (metagenomic species pangenome msp_0061): 3 reactions.
The model file names no subsystems; reactions are grouped by the subsystem or pathway that their identifiers have in BiGG, VMH, KEGG or MetaCyc, so a group may be only a fragment of its pathway.

- NADPH + O2 + Tamoxifen -> H2O + NADP + Tamoxifen N-oxide in the cytosol. tamoxifen,NADPH:oxygen oxidoreductase (N-oxide-forming) (EC 1.14.13.8), no gene assigned.
- GSH + Aldophosphamide <-> H2O + 4-Glutathionyl cyclophosphamide in the cytosol. aldophosphamide:glutathione R-transferase (EC 2.5.1.18), no gene assigned.
- H2O + Monoethylglycinexylidide <-> H+ + 2,6-DMA + N-Ethylglycine in the cytosol. Monoethylglycinexylidide amidohydrolase (EC 3.1.1.1), no gene assigned.

Subsystem: Drug metabolism - cytochrome P450